Streptococcus mitis Nm-65
=========================

Carbohydrate-active enzymes of this genome, by CAZy family (locus or protein name [GenBank protein]).
Taxonomy ID: 28037
Lineage: cellular organisms; Bacteria; Bacillati; Bacillota; Bacilli; Lactobacillales; Streptococcaceae; Streptococcus; group; Streptococcus mitis
Glycoside Hydrolases (GH) in 34 proteins; GlycosylTransferases (GT) in 36 proteins; Carbohydrate Esterases (CE) in 3 proteins; Carbohydrate-Binding Modules (CBM) in 17 proteins

GH1 (5): 6-phospho-β-glucosidase (GmuD) [BBA91462.1]; SMNM65_10410 (LacG) [BCJ10609.1]; SMNM65_14480 (ArB) [BCJ11016.1]; SMNM65_03700 (BglH) [BCJ09938.1]; SMNM65_03140 (BglA) [BCJ09882.1]
GH2+CBM71 (1): SMNM65_19340 [BCJ11502.1]
GH13 (4): SMNM65_08060 (fragment) [BCJ10374.1]; SMNM65_11080 (fragment) [BCJ10676.1]; SMNM65_08050 (fragment) [BCJ10373.1]; SMNM65_17420 (DexB) [BCJ11310.1]
GH23 (2): SMNM65_11280 [BCJ10696.1]; SMNM65_17770 [BCJ11345.1]
GH25 (2): SMNM65_13510 [BCJ10919.1]; SMNM65_15790 (LytC) [BCJ11147.1]
GH29 (2): SMNM65_19420 [BCJ11510.1]; SMNM65_19330 [BCJ11501.1]
GH31 (2): SMNM65_17570 (fragment) [BCJ11325.1]; SMNM65_17560 (fragment) [BCJ11324.1]
GH32 (2): SMNM65_05590 (SacA) [BCJ10127.1]; SMNM65_16260 [BCJ11194.1]
GH33 (1): SMNM65_06140 (fragment) [BCJ10182.1]
GH35 (1): SMNM65_01320 (BgaC) [BCJ09700.1]
GH36 (2): SMNM65_19410 [BCJ11509.1]; SMNM65_19400 (GalA) [BCJ11508.1]
GH73 (1): SMNM65_09600 (LytB) [BCJ10528.1]
GH77 (1): SMNM65_18990 (MalM) [BCJ11467.1]
GH95 (1): SMNM65_06510 [BCJ10219.1]
GT2 (12): SMNM65_08250 [BCJ10393.1]; SMNM65_06970 [BCJ10265.1]; SMNM65_16720 (CpsJ) [BCJ11240.1]; SMNM65_16700 (fragment) [BCJ11238.1]; SMNM65_16710 (fragment) [BCJ11239.1]; SMNM65_16690 [BCJ11237.1]; SMNM65_16790 [BCJ11247.1]; SMNM65_16680 [BCJ11236.1]; SMNM65_16770 (fragment) [BCJ11245.1]; SMNM65_16780 [BCJ11246.1]; SMNM65_01510 [BCJ09719.1]; SMNM65_01730 [BCJ09741.1]
GT2+GT8 (1): SMNM65_16810 [BCJ11249.1]
GT4 (4): SMNM65_09880 [BCJ10556.1]; SMNM65_08240 [BCJ10392.1]; SMNM65_09870 (CpoA) [BCJ10555.1]; SMNM65_16610 (Gtf1) [BCJ11229.1]
GT5 (2): SMNM65_11980 (fragment) [BCJ10766.1]; SMNM65_11970 (fragment) [BCJ10765.1]
GT8 (2): SMNM65_16800 (fragment) [BCJ11248.1]; SMNM65_16600 (Gtf2) [BCJ11228.1]
GT8+GT101 (2): SMNM65_16740 (fragment) [BCJ11242.1]; SMNM65_16730 [BCJ11241.1]
GT28 (1): SMNM65_14690 (MurG) [BCJ11037.1]
GT35 (1): SMNM65_18980 (MalP) [BCJ11466.1]
GT51 (4): SMNM65_17370 (PbpA) [BCJ11305.1]; SMNM65_18330 (fragment) [BCJ11401.1]; SMNM65_18340 (fragment) [BCJ11402.1]; SMNM65_18880 (Pbp1B) [BCJ11456.1]
GT113 (1): SMNM65_16750 (fragment) [BCJ11243.1]
GT119 (2): SMNM65_09790 (FtsW) [BCJ10547.1]; SMNM65_08870 (RodA) [BCJ10455.1]
GT121 (1): SMNM65_05220 [BCJ10090.1]
CE4 (1): SMNM65_14230 (PgdA) [BCJ10991.1]
CE7 (1): SMNM65_06120 (Axe1) [BCJ10180.1]
CE9 (1): SMNM65_18600 (NagA) [BCJ11428.1]
CBM34+GH13 (1): SMNM65_11090 (NplT) (fragment) [BCJ10677.1]
CBM40+GH33 (1): SMNM65_06130 (fragment) [BCJ10181.1]
CBM41+CBM41+CBM48+GH13 (2): alkaline amylopullulanase [BBA91465.1]; SMNM65_03170 (Pula_1) [BCJ09885.1]
CBM41+CBM48+GH13 (1): SMNM65_12020 (Pula_2) [BCJ10770.1]
CBM47 (3): lectinolysin / human platelet aggregation factor (LLY;Sm-hPAF;samhpaf) [BAE72438.1]; SMNM65_09130 (fragment) [BCJ10481.1]; SMNM65_03180 (Sm-hpaF) [BCJ09886.1]
CBM47+CBM47 (1): SMNM65_09120 (fragment) [BCJ10480.1]
CBM48+GH13 (1): SMNM65_12010 (GlgB) [BCJ10769.1]
CBM50 (2): SMNM65_18660 [BCJ11434.1]; SMNM65_01790 [BCJ09747.1]
CBM51+CBM51+GH98 (1): SMNM65_19390 [BCJ11507.1]